One subsystem of EMBL GEMs Asticcacaulis taihuensis CGMCC 1 3431, a genome-scale metabolic model of Asticcacaulis taihuensis CGMCC 1 3431: 3 reactions and 1 gene.
The model file names no subsystems; reactions are grouped by the subsystem or pathway that their identifiers have in BiGG, VMH, KEGG or MetaCyc, so a group may be only a fragment of its pathway.

- ATP + (R)-Glycerate → 3-Phospho-D-glycerate + ADP + H+ in the cytosol. Glycerate kinase (EC 2.7.1.31), no gene assigned.
- Glyoxylate + H+ + Nicotinamide adenine dinucleotide - reduced → Glycolate + Nicotinamide adenine dinucleotide in the cytosol. Glycolate dehydrogenase (NAD) (EC 1.1.1.79), encoded by WP_090647844.1.
- Glyoxylate + H+ + Nicotinamide adenine dinucleotide phosphate - reduced → Glycolate + Nicotinamide adenine dinucleotide phosphate in the cytosol. Glycolate dehydrogenase (NADP) (EC 1.1.1.79), encoded by WP_090647844.1.

Subsystem: Glyoxylate Metabolism